L-valine degradation in Actinacidiphila reveromycinica

Class: Amino-acid degradation. Proteins placed by automatic annotation (unreviewed entries).

Member: valine dehydrogenase (NAD(+)) (EC 1.4.1.23). Genes: RVR_4331 (A0A7U3USW1), RVR_8830 (A0A7U3UZF7)
  L-valine + NAD(+) + H2O = 3-methyl-2-oxobutanoate + NH4(+) + NADH + H(+) [RHEA:30763]
